S-adenosylmethioninamine biosynthesis in Trichoderma asperellum CBS 433.97

Class: Amine and polyamine biosynthesis. Proteins placed by automatic annotation (unreviewed entries).

Other members. Genes: M441DRAFT_136580 (A0A2T3ZD09)
